A KEGG organism pathway
Organism: Oceanisphaera profunda (Prokaryotes > Bacteria > other Gammaproteobacteria > Oceanisphaera)
Projected from a reference pathway through KEGG orthologs, so not all of it need apply to this organism.

Reactions
- Propenoyl-CoA <=> 3-Hydroxypropionyl-CoA. 3-Hydroxypropionyl-CoA <=> Propenoyl-CoA + H2O (R03045, EC 4.2.1.17). Catalysed by 3-hydroxyacyl-CoA dehydrogenase / enoyl-CoA hydratase / 3-hydroxybutyryl-CoA epimerase: CBP31_01210; 3-hydroxyacyl-CoA dehydrogenase / enoyl-CoA hydratase / 3-hydroxybutyryl-CoA epimerase / enoyl-CoA isomerase: CBP31_07110.
- beta-Alanine => Pantothenate. ATP + (R)-Pantoate + beta-Alanine <=> AMP + Diphosphate + Pantothenate (R02473, EC 6.3.2.1). Catalysed by pantoate--beta-alanine ligase: CBP31_05845.
- L-Aspartate => beta-Alanine. L-Aspartate <=> beta-Alanine + CO2 (R00489, EC 4.1.1.11). Catalysed by aspartate 1-decarboxylase: CBP31_05850.

Name of this pathway: beta-Alanine metabolism - Oceanisphaera profunda
KEGG pathway opf00410
Class: Metabolism > Metabolism of other amino acids
